TCA cycle in Erwiniaceae bacterium PD-1

Genome GCA_013285385.1 (Gammaproteobacteria); 15 of 16 orthologous groups present.

- GltA, Citrate synthase (COG0372; EC 2.3.3.16): PMPD1_1448 (QKJ86405.1, 427 aa)
  oxaloacetate + acetyl-CoA + H2O = citrate + CoA + H(+)
- AcnA, Aconitase A (COG1048; EC 4.2.1.3): PMPD1_2335 (QKJ87279.1, 892 aa)
  citrate = D-threo-isocitrate
- AcnB, Aconitase B (COG1049; EC 4.2.1.3): PMPD1_0906 (QKJ85875.1, 865 aa)
  citrate = D-threo-isocitrate
- Icd, Isocitrate dehydrogenase (COG0538; EC 1.1.1.42): PMPD1_1861 (QKJ86811.1, 416 aa)
  D-threo-isocitrate + NADP(+) = 2-oxoglutarate + CO2 + NADPH
- LeuB, Isocitrate dehydrogenase (COG0473; EC 1.1.1.42): PMPD1_0853 (QKJ85824.1, 363 aa)
  D-threo-isocitrate + NADP(+) = 2-oxoglutarate + CO2 + NADPH
- SucA, 2-oxoglutarate dehydrogenase complex, dehydrogenase (E1) component (COG0567; EC 1.2.4.2): PMPD1_1453 (QKJ86410.1, 935 aa)
  N(6)-[(R)-lipoyl]-L-lysyl-[protein] + 2-oxoglutarate + H(+) = N(6)-[(R)-S(8)-succinyldihydrolipoyl]-L-lysyl-[protein] + CO2
- SucD, Succinyl-CoA synthetase, alpha subunit (COG0074; EC 6.2.1.5): PMPD1_1456 (QKJ86413.1, 291 aa)
  succinate + ATP + CoA = succinyl-CoA + ADP + phosphate
- SucC, Succinyl-CoA synthetase, beta subunit (COG0045; EC 6.2.1.5): PMPD1_1455 (QKJ86412.1, 388 aa)
  succinate + ATP + CoA = succinyl-CoA + ADP + phosphate
- SdhA, Succinate dehydrogenase, flavoprotein subunit (COG1053; EC 1.3.5.1): PMPD1_1268 (QKJ86233.1, 926 aa), PMPD1_1451 (QKJ86408.1, 588 aa), PMPD1_1951 (QKJ86900.1, 539 aa), PMPD1_3926 (QKJ88835.1, 596 aa)
  a quinone + succinate = fumarate + a quinol
- SdhB/FrdB, Succinate dehydrogenase, Fe-S protein subunit (COG0479; EC 1.3.5.1): PMPD1_1452 (QKJ86409.1, 238 aa), PMPD1_3927 (QKJ88836.1, 244 aa)
  a quinone + succinate = fumarate + a quinol
- TtdA, Fumarate hydratase class I, N-terminal domain (COG1951; EC 4.2.1.2): PMPD1_1976 (QKJ86925.1, 548 aa)
  (S)-malate = fumarate + H2O
- FumA, Fumarate hydratase class I, C-terminal domain (COG1838; EC 4.2.1.2): PMPD1_1976 (QKJ86925.1, 548 aa)
  (S)-malate = fumarate + H2O
- FumC, Fumarase hydratase, class II (COG0114; EC 4.2.1.2): PMPD1_2151 (QKJ87097.1, 465 aa)
  (S)-malate = fumarate + H2O
- Mdh, Malate dehydrogenase (COG0039; EC 1.1.1.37): PMPD1_0465 (QKJ85442.1, 311 aa)
  (S)-malate + NAD(+) = oxaloacetate + NADH + H(+)
- AllD, Malate dehydrogenase (COG2055; EC 1.1.1.37): PMPD1_1352 (QKJ86311.1, 353 aa)
  (S)-malate + NAD(+) = oxaloacetate + NADH + H(+)
Not found in this genome: IcdM (COG2838)
